Polypeptide chain elongation in Mycolicibacterium gilvum Spyr1

Class: Protein biosynthesis. Proteins placed by automatic annotation (unreviewed entries).

Other members. Genes: efp (Mspyr1_30930, E6TCE3)
